GDP-alpha-D-mannose biosynthesis in Pseudomonas deceptionensis

Class: Nucleotide-sugar biosynthesis. Proteins placed by automatic annotation (unreviewed entries).

Sub-pathway: GDP-alpha-D-mannose from alpha-D-mannose 1-phosphate (GTP route)
Step 1 of 1: mannose-1-phosphate guanylyltransferase (EC 2.7.7.13); mannose-6-phosphate isomerase (EC 5.3.1.8). Genes: SAMN04489800_2835 (A0A0J6GGD1), SAMN04489800_2206 (A0A0J6JBP9)
  alpha-D-mannose 1-phosphate + GTP + H(+) = GDP-alpha-D-mannose + diphosphate [RHEA:15229]
  D-mannose 6-phosphate = D-fructose 6-phosphate [RHEA:12356]
